Oxidative phosphorylation in Pseudomonas caspiana

Class: Energy metabolism. Proteins placed by automatic annotation (unreviewed entries).

Member: cytochrome-c oxidase (EC 7.1.1.9). Genes: AUC60_19375 (A0A1Y3NWU0), AUC60_10105 (A0A1Y3P2W6), AUC60_10125 (A0A1Y3P6L1)
  4 Fe(II)-[cytochrome c] + O2 + 8 H(+)(in) = 4 Fe(III)-[cytochrome c] + 2 H2O + 4 H(+)(out) [RHEA:11436]
Other members. Genes: AUC60_10120 (A0A1Y3P2X0), AUC60_10140 (A0A1Y3PBH3)
